AGORA2 Dorea longicatena ERR1022428: Unassigned
Organism: Dorea longicatena ERR1022428
4 reactions and 4 genes.

- H+ + Oxaloacetate => CO2 + Pyruvate in the cytosol. Oxaloacetate Decarboxylase (EC 1.1.1.38, 1.1.1.40, 4.1.1.-, 4.1.1.3), encoded by ERR1022428.contigs.RAST.CDS.587 or ERR1022428.contigs.RAST.CDS.586.
- ATP + D-glycerate => 3-Phospho-D-glycerate + ADP + H+ in the cytosol. ATP:(R)-Glycerate 3-Phosphotransferase Ec:2.7.1.31, encoded by ERR1022428.contigs.RAST.CDS.792.
- Isocitrate + NADP+ <=> oxalatosuccinate(3-) + H+ + NADPH in the cytosol. Isocitrate:NADP+ Oxidoreductase (Decarboxylating) Ec:1.1.1.42, encoded by ERR1022428.contigs.RAST.CDS.193.
- oxalatosuccinate(3-) + H+ => 2-Oxoglutarate + CO2 in the cytosol. Oxalosuccinate:NADP+ Oxidoreductase (Decarboxylating) Ec:1.1.1.42, encoded by ERR1022428.contigs.RAST.CDS.193.